Clusters of the STRING functional association network
Organism: Pseudomonas putida KT2440

Transposase IS200-like, and DNA strand exchange activity: PP_0526, PP_0568, PP_4599, PP_5050, PP_5176, PP_5350
Mixed, incl. Flavin reductase like domain, and Bioluminescence: metR-II, PP_2697, PP_2699, PP_3643, PP_3644, PP_3645, PP_3646, PP_3647, atnUDX, PP_5609, PP_5632
Mixed, incl. Bioluminescence, and Epoxide hydrolase-like: PP_3644, PP_3645, PP_3646, PP_3647, PP_5609
Mixed, incl. SOS response associated peptidase-like, and Peptidase M48: PP_0756, PP_0757, PP_0758, PP_0759, PP_5457
Mostly uncharacterized, incl. Glutathione S-transferase, N-terminal, and L,D-transpeptidase catalytic domain: PP_0335, PP_0781, PP_1451, PP_1452, nudL, PP_1454, PP_1455, PP_1456, PP_1968, PP_1970, PP_1971, PP_2316, ybbA, tesA, PP_2319, PP_2320, PP_3561, PP_3562, PP_3563, PP_3742, PP_4104, PP_4105, gabP-IV, PP_4226, PP_4568, PP_4569, PP_4572, PP_4573, PP_4574, PP_5039, PP_5664
Mixed, incl. L,D-transpeptidase catalytic domain, and Toxin activity: PP_0781, PP_1451, PP_1452, nudL, PP_1454, PP_1455, PP_1456, PP_2316, ybbA, tesA, PP_2319, PP_2320, PP_3561, PP_3562, PP_3563, PP_4226, PP_5664
Mixed, incl. L,D-transpeptidase catalytic domain, and NUDIX domain: PP_1451, PP_1452, nudL, PP_1454, PP_1455, PP_1456, PP_2316, ybbA, tesA, PP_2319, PP_2320
Mixed, incl. L,D-transpeptidase catalytic domain, and Lipase, GDSL, active site: PP_1451, PP_2316, ybbA, tesA, PP_2319, PP_2320
Mixed, incl. Nudix N-terminal, and Gamma carbonic anhydrase-like: PP_1452, nudL, PP_1454, PP_1455, PP_1456
Mixed, incl. Toxin activity, and Membrane transport protein: PP_0781, PP_3561, PP_3562, PP_3563, PP_4226, PP_5664
Mixed, incl. Glutathione S-transferase, N-terminal, and Protein of unknown function DUF748: PP_0335, PP_1968, PP_1970, PP_1971, PP_3742, PP_4104, PP_4105, gabP-IV, PP_4568, PP_4569, PP_4572, PP_4573, PP_4574, PP_5039
Mixed, incl. Protein of unknown function DUF748, and ATPase, AAA-type, core: PP_4568, PP_4569, PP_4572, PP_4573, PP_4574
Mixed, incl. Glutathione S-transferase, N-terminal domain, and Maleylacetoacetate isomerase activity: PP_0335, PP_3742, PP_4104, PP_4105, gabP-IV, PP_5039
Excinuclease ABC activity: uvrA, uvrB, PP_3087, uvrC, uvrD
Amino acid ABC transporter, permease protein, 3-TM domain, and ABC-type amino acid transport system, ATPase component, HisP-type: sctC, sctS, fliY, PP_0280, PP_0281, artJ, aotP, PP_0656, PP_0657, gltL, gltK, gltJ, gltI, yhdW, yhdX, yhdY, yhdZ, PP_3592, PP_3593, PP_3594, PP_3595, PP_3597, PP_4425, PP_4426, PP_4427, PP_4428, hisP, hisM, hisQ, argT, PP_4748, PP_4749, PP_4750, PP_4751, PP_4752, stcD, PP_4754, glnQ, PP_5023, PP_5024
Amino acid ABC transporter, permease protein, 3-TM domain, and ABC-type amino acid transport system, ATPase component, HisP-type: sctC, sctS, fliY, PP_0280, PP_0281, artJ, aotP, PP_0656, PP_0657, gltL, gltK, gltJ, gltI, PP_3592, PP_3593, PP_3594, PP_3595, PP_3597, PP_4425, PP_4426, PP_4427, PP_4428, hisP, hisM, hisQ, argT, glnQ, PP_5023, PP_5024
Amino acid ABC transporter, permease protein, 3-TM domain, and ABC-type amino acid transport system, ATPase component, HisP-type: sctC, sctS, fliY, PP_0280, PP_0281, artJ, aotP, PP_0656, PP_0657, gltL, gltK, gltJ, gltI, PP_4425, PP_4426, PP_4427, PP_4428, hisP, hisM, hisQ, argT, glnQ, PP_5023, PP_5024
Amino acid ABC transporter, permease protein, 3-TM domain, and ABC-type amino acid transport system, ATPase component, HisP-type: sctC, sctS, fliY, PP_0280, PP_0281, artJ, aotP, PP_0656, PP_0657, hisP, hisM, hisQ, argT, glnQ, PP_5023, PP_5024
Amino acid ABC transporter, permease protein, 3-TM domain, and ABC-type amino acid transport system, ATPase component, HisP-type: PP_0280, PP_0281, artJ, aotP, hisP, hisM, hisQ, argT
Mixed, incl. L-cystine transport, and Ionotropic glutamate receptor, C-terminal: sctC, sctS, fliY, PP_0656, PP_0657
Mixed, incl. Helix-turn-helix protein RpiR, and Solute-binding protein family 3, conserved site: PP_3592, PP_3593, PP_3594, PP_3595, PP_3597
Mixed, incl. L-cystine transport, and Creatinase, N-terminal: PP_4748, PP_4749, PP_4750, PP_4751, PP_4752
Peptide transport, and Nickel transport: dppF, dppD, dppC, dppB, dppA-I, opdP, dppA-II, dppA-III, PP_3076, PP_3077, PP_3078, PP_3220, PP_3221, PP_3222, PP_3223, nikR, nikA, nikB, nikC, nikD, nikE, PP_4146, yejA, PP_4148, PP_4149, yejF, gsiA, PP_4454, gsiC, PP_4458, dppA-IV
Peptide transmembrane transporter activity, and Nickel transport: dppF, dppD, dppC, dppB, dppA-I, opdP, dppA-II, dppA-III, PP_3220, PP_3221, PP_3222, PP_3223, nikR, nikA, nikB, nikC, nikD, nikE, gsiA, PP_4454, gsiC, PP_4458, dppA-IV
Peptide transmembrane transporter activity, and Nickel transport: PP_3220, PP_3221, PP_3222, PP_3223, nikR, nikA, nikB, nikC, nikD, nikE, gsiA, PP_4454, gsiC, PP_4458, dppA-IV
Dipeptide transmembrane transport, and Oligopeptide/dipeptide ABC transporter, C-terminal: PP_3220, PP_3221, PP_3222, PP_3223, gsiA, PP_4454, gsiC, PP_4458
Nickel transport, and ABC transporter type 1, GsiC-like, N-terminal domain: nikA, nikB, nikC, nikD, nikE
SOS response: tag, dinB, sulA, lexA-I, lexA-II, PP_3117, imuB, dnaEB, PP_4616, recN
Dipeptide transmembrane transport: dppF, dppD, dppC, dppB, dppA-I
Peptide transport: PP_4146, yejA, PP_4148, PP_4149, yejF
UmuC domain, and LexA DNA binding domain: dinB, lexA-II, PP_3117, imuB, dnaEB
ABC-2 family transporter protein, and PUA-like superfamily: PP_5204, PP_5205, yhiI, rbbA, yhhJ
Mixed, incl. Aldonate transmembrane transport, and Amino acid permease, conserved site: opdC, PP_0801, gntT, PP_3418, aroP-II, PP_5458
Mixed, incl. Organic cation transport, and Histidine catabolic process: betA-I, PP_0076, cbcV, cbcW, cbcX, caiX, PP_0708, yehX, yehW, PP_0870, PP_0871, betX, opuA, PP_2775, proP, PP_3558, PP_3559, PP_3641, PP_3654, PP_3655, opgH, opgG, dtd, hutG, hutI, proY, hutH, hutU, PP_5034, hutC, hutF, betT-I, betB, betA-II, PP_5373, betI
Organic cation transport, and Glycine betaine biosynthetic process: betA-I, PP_0076, cbcV, cbcW, cbcX, caiX, PP_0708, yehX, yehW, PP_0870, PP_0871, betX, opuA, PP_2775, PP_3558, PP_3559, betT-I, betB, betA-II, PP_5373, betI
ABC-type glycine betaine transport system, substrate-binding domain, and Choline transport: PP_0076, cbcV, cbcW, cbcX, caiX, betX, opuA, PP_2775, PP_3558, PP_3559
Choline transport, and ABC-type glycine betaine transport system, substrate-binding domain: cbcV, cbcW, cbcX, PP_3558, PP_3559
Betaine-aldehyde dehydrogenase activity, and Ring hydroxylating alpha subunit (catalytic domain): betA-I, PP_0708, betB, betA-II, PP_5373
Histidine catabolic process, and Purine-cytosine permease Fcy2/21/22: proP, PP_3641, PP_3655, hutG, hutI, proY, hutH, hutU, PP_5034, hutC, hutF
Histidine catabolic process: hutG, hutI, hutH, hutU, hutC, hutF
